Organism: Solanum tuberosum
Source: MapMan bin assignment (Mercator4 v7, UniTato)

Genes assigned to this bin (3):
- Soltu.DM.05G019810
- Soltu.DM.10G005790
- Soltu.DM.01G034520

MapMan bin: Protein biosynthesis > translation initiation > Pre-Initiation Complex (PIC) module > eIF1 PIC assembly factor activity > assembly factor *(eIF1A)
Identifier: 17.3.1.1.2
Parent bin: Protein biosynthesis > translation initiation > Pre-Initiation Complex (PIC) module > eIF1 PIC assembly factor activity
